N(7)-methylguanine-tRNA biosynthesis in Malaciobacter molluscorum LMG 25693

Class: tRNA modification. Proteins placed by automatic annotation (unreviewed entries).

Member: tRNA (guanine(46)-N(7))-methyltransferase (EC 2.1.1.33). Genes: trmB (CPU12_00685, A0A2G1DLV6)
  guanosine(46) in tRNA + S-adenosyl-L-methionine = N(7)-methylguanosine(46) in tRNA + S-adenosyl-L-homocysteine [RHEA:42708]
